Protein biosynthesis > ribosome biogenesis > large ribosomal subunit (LSU) > LSU processome > pre-60S ribosomal subunit nuclear export > export factor (MRT4)
Brassica napus, MapMan bin assignment (PLAZA 5.0)

Identifier: 17.1.2.2.2.6
Parent bin: Protein biosynthesis > ribosome biogenesis > large ribosomal subunit (LSU) > LSU processome > pre-60S ribosomal subunit nuclear export

Genes assigned to this bin (10):
C07p18390 C05p25340 A08p26810 A04p21520 C03p73140 A07p12440 C05p02190 C07p26410 A09p39090 A02p15310
